A KEGG organism pathway
Organism: Shewanella japonica (Prokaryotes > Bacteria > other Gammaproteobacteria > Shewanella)
Derived from the reference map by orthology, which does not show that the pathway is active here.

Reactions:
- Acetyl-CoA <=> Acetoacetyl-CoA. 2 Acetyl-CoA <=> CoA + Acetoacetyl-CoA (R00238, EC 2.3.1.9). Catalysed by acetyl-CoA C-acetyltransferase: SJ2017_1481.
- (S)-3-Hydroxy-3-methylglutaryl-CoA => Acetoacetate + Acetyl-CoA. (S)-3-Hydroxy-3-methylglutaryl-CoA <=> Acetyl-CoA + Acetoacetate (R01360, EC 4.1.3.4). Catalysed by hydroxymethylglutaryl-CoA lyase: SJ2017_2835.
- Succinate semialdehyde => Succinate. Succinate semialdehyde + NAD+ + H2O <=> Succinate + NADH + H+ (R00713, EC 1.2.1.16). Catalysed by succinate-semialdehyde dehydrogenase / glutarate-semialdehyde dehydrogenase: SJ2017_1177, SJ2017_1938.
- Succinate semialdehyde => Succinate. Succinate semialdehyde + NADP+ + H2O <=> Succinate + NADPH + H+ (R00714, EC 1.2.1.16, 1.2.1.79). Catalysed by succinate-semialdehyde dehydrogenase / glutarate-semialdehyde dehydrogenase: SJ2017_1177, SJ2017_1938.
- Acetoacetate <=> Acetoacetyl-CoA. Succinyl-CoA + Acetoacetate <=> Succinate + Acetoacetyl-CoA (R00410, EC 2.8.3.5). Catalysed by 3-oxoacid CoA-transferase subunit A: SJ2017_2836; 3-oxoacid CoA-transferase subunit B: SJ2017_2837.
- Succinate <=> Fumarate. Quinone + Succinate <=> Hydroquinone + Fumarate (R02164, EC 1.3.5.1). Catalysed by succinate dehydrogenase flavoprotein subunit: SJ2017_3769; succinate dehydrogenase flavoprotein subunit: SJ2017_2434; succinate dehydrogenase iron-sulfur subunit: SJ2017_2433; succinate dehydrogenase cytochrome b subunit: SJ2017_2436; succinate dehydrogenase membrane anchor subunit: SJ2017_2435; succinate dehydrogenase iron-sulfur subunit: SJ2017_3768; succinate dehydrogenase subunit C: SJ2017_3770.
- Fumarate <=> Succinate. Succinate + 2 Ferricytochrome c <=> Fumarate + 2 Ferrocytochrome c (R13137, EC 1.3.2.4). Catalysed by fumarate reductase (cytochrome): SJ2017_0503.
- Pyruvate => Acetyl-CoA. Acetyl-CoA + Formate <=> CoA + Pyruvate (R00212, EC 2.3.1.54). Catalysed by formate C-acetyltransferase: SJ2017_2633.
- Pyruvate => (S)-2-Acetolactate. (S)-2-Acetolactate + CO2 <=> 2 Pyruvate (R00226, EC 2.2.1.6). Catalysed by acetolactate synthase I/II/III large subunit: SJ2017_2341, SJ2017_3814; acetolactate synthase I/III small subunit: SJ2017_2342; acetolactate synthase II small subunit: SJ2017_3813.
- Butanal => Butanoyl-CoA. Butanal + CoA + NAD+ <=> Butanoyl-CoA + NADH + H+ (R01172, EC 1.2.1.10). Catalysed by acetaldehyde dehydrogenase / alcohol dehydrogenase: SJ2017_1975.
- Crotonoyl-CoA => Butanoyl-CoA. Butanoyl-CoA + NAD+ <=> Crotonoyl-CoA + NADH + H+ (R01171, EC 1.3.1.44). Catalysed by enoyl-[acyl-carrier protein] reductase / trans-2-enoyl-CoA reductase (NAD+): SJ2017_1585.
- Crotonoyl-CoA <=> (S)-3-Hydroxybutanoyl-CoA. (S)-3-Hydroxybutanoyl-CoA <=> Crotonoyl-CoA + H2O (R03026, EC 4.2.1.17). Catalysed by 3-hydroxyacyl-CoA dehydrogenase / enoyl-CoA hydratase / 3-hydroxybutyryl-CoA epimerase: SJ2017_2774; 3-hydroxyacyl-CoA dehydrogenase / enoyl-CoA hydratase / 3-hydroxybutyryl-CoA epimerase / enoyl-CoA isomerase: SJ2017_0013.
- (S)-3-Hydroxybutanoyl-CoA <=> Acetoacetyl-CoA. (S)-3-Hydroxybutanoyl-CoA + NAD+ <=> Acetoacetyl-CoA + NADH + H+ (R01975, EC 1.1.1.35). Catalysed by 3-hydroxyacyl-CoA dehydrogenase / enoyl-CoA hydratase / 3-hydroxybutyryl-CoA epimerase: SJ2017_2774; 3-hydroxyacyl-CoA dehydrogenase / enoyl-CoA hydratase / 3-hydroxybutyryl-CoA epimerase / enoyl-CoA isomerase: SJ2017_0013.
- (S)-3-Hydroxybutanoyl-CoA <=> (R)-3-Hydroxybutanoyl-CoA (R03276, EC 5.1.2.3). Catalysed by 3-hydroxyacyl-CoA dehydrogenase / enoyl-CoA hydratase / 3-hydroxybutyryl-CoA epimerase: SJ2017_2774; 3-hydroxyacyl-CoA dehydrogenase / enoyl-CoA hydratase / 3-hydroxybutyryl-CoA epimerase / enoyl-CoA isomerase: SJ2017_0013.
- Glutaconyl-1-CoA => Crotonoyl-CoA. Glutaconyl-1-CoA <=> Crotonoyl-CoA + CO2 (R03028, EC 1.3.8.6, 7.2.4.5). Catalysed by carboxybiotin decarboxylase: SJ2017_3090.

This pathway is Butanoate metabolism - Shewanella japonica.
KEGG pathway sja00650
Class: Metabolism > Carbohydrate metabolism
